Target: Slc66a3
Organism: Mus musculus (translated from human by orthology)
Identifier: Q8C6U2
Protein name: Solute carrier family 66 member 3

Regulation collected from pathway and interaction resources:
1. Ar (Androgen receptor) regulates transcription of Slc66a3 [HTRIdb; PMID 20610535]